EMBL GEMs Stappia indica SBBC 49: Cysteine Metabolism
Organism: Stappia indica SBBC 49
11 reactions and 22 genes.
The model file names no subsystems; reactions are grouped by the subsystem or pathway that their identifiers have in BiGG, VMH, KEGG or MetaCyc, so a group may be only a fragment of its pathway.

1. Alanyl aminopeptidase (cys-gly) (AMPTASECG), EC 3.4.13.18
   Cys-Gly + H2O => L-Cysteine + Glycine  (cytosol)
   Genes: WP_067215776.1 or WP_067220123.1 or WP_067221987.1 or WP_067222892.1

2. Cysteine Desulfhydrase (CYSDS), EC 4.4.1.8
   L-Cysteine + H2O => Hydrogen sulfide + Ammonium + Pyruvate  (cytosol)
   Genes: WP_067215626.1 or WP_067215639.1

3. Cysteine synthase (CYSS), EC 2.5.1.65
   O-Acetyl-L-serine + Hydrogen sulfide => Acetate + L-Cysteine + H+  (cytosol)
   Genes: WP_067214853.1 or WP_067222146.1 or WP_067224696.1

4. Cysteine transaminase (CYSTA), EC 2.6.1.3
   2-Oxoglutarate + L-Cysteine <=> L-Glutamate + Mercaptopyruvate  (cytosol)

5. Sulfate adenyltransferase (SADT2), EC 2.7.7.4
   ATP + GTP + H2O + Sulfate => Adenosine 5'-phosphosulfate + GDP + Phosphate + Diphosphate  (cytosol)
   Genes: WP_067216525.1 or (WP_067221804.1 and WP_067222223.1) or (WP_067221804.1 and WP_067222249.1) or (WP_067222249.1 and WP_067223881.1)

6. Adenylyl-sulfate kinase (ADSK), EC 2.7.1.25
   Adenosine 5'-phosphosulfate + ATP => ADP + H+ + 3'-Phosphoadenylyl sulfate  (cytosol)

7. Phosphoadenylyl-sulfate reductase (thioredoxin) (PAPSR), EC 1.8.4.8
   3'-Phosphoadenylyl sulfate + Reduced thioredoxin => 2 H+ + Adenosine 3',5'-bisphosphate + Sulfite + Oxidized thioredoxin  (cytosol)
   Genes: WP_067220386.1 or WP_067223472.1

8. 3',5'-bisphosphate nucleotidase (BPNT), EC 3.1.3.7
   H2O + Adenosine 3',5'-bisphosphate => AMP + Phosphate  (cytosol)
   Genes: WP_067215355.1 or WP_067222734.1 or WP_088946096.1

9. Phosphoadenylyl-sulfate reductase (glutaredoxin) (PAPSR2), EC 1.8.4.8
   Glutaredoxin (reduced) + 3'-Phosphoadenylyl sulfate => Glutaredoxin (oxidized) + 2 H+ + Adenosine 3',5'-bisphosphate + Sulfite  (cytosol)
   Genes: WP_067224747.1

10. Serine O-acetyltransferase (SERAT), EC 2.3.1.30
   Acetyl-CoA + L-Serine <=> O-Acetyl-L-serine + CoA  (cytosol)
   Genes: WP_067216734.1

11. O-acetyl-L-serine sulfhydrylase (SLCYSS), EC 2.5.1.47
   O-Acetyl-L-serine + Thiosulfate => Acetate + S-Sulfo-L-cysteine  (cytosol)
   Genes: WP_067218835.1

Genes: WP_067215776.1, WP_067220123.1, WP_067221987.1, WP_067222892.1, WP_067215355.1, WP_067222734.1, WP_088946096.1, WP_067215626.1, WP_067215639.1, WP_067214853.1, WP_067222146.1, WP_067224696.1, WP_067220386.1, WP_067223472.1, WP_067224747.1, WP_067216525.1, WP_067221804.1, WP_067222223.1, WP_067222249.1, WP_067223881.1, WP_067216734.1, WP_067218835.1